A KEGG organism pathway
Organism: Propionibacterium australiense (Prokaryotes > Bacteria > Actinomycetota > Propionibacterium)
Genes are placed on KEGG's reference pathway by orthology. The organism may not use every step.

[Genes]
ligA (NCTC13651_01571): DNA ligase (NAD+) [K01972; EC 6.5.1.2]
polA (NCTC13651_01857): DNA polymerase I [K02335; EC 2.7.7.7]
pcrA_1 (NCTC13651_01124): ATP-dependent DNA helicase UvrD/PcrA/SRS2 [K03657; EC 5.6.2.4]
pcrA_2 (NCTC13651_01129): ATP-dependent DNA helicase UvrD/PcrA/SRS2 [K03657; EC 5.6.2.4]
pcrA_3 (NCTC13651_01732): ATP-dependent DNA helicase UvrD/PcrA/SRS2 [K03657; EC 5.6.2.4]
yjcD (NCTC13651_02182): ATP-dependent DNA helicase UvrD/PcrA/SRS2 [K03657; EC 5.6.2.4]
uvrA_1 (NCTC13651_01838): excinuclease ABC subunit A [K03701]
uvrA_2 (NCTC13651_02426): excinuclease ABC subunit A [K03701]
uvrB (NCTC13651_01844): excinuclease ABC subunit B [K03702]
uvrC (NCTC13651_01823): excinuclease ABC subunit C [K03703]
mfd (NCTC13651_00562): transcription-repair coupling factor (superfamily II helicase) [K03723; EC 5.6.2.4]
NCTC13651_02218: Predicted HKD family nuclease [K10843; EC 5.6.2.4]

Name of this pathway: Nucleotide excision repair - Propionibacterium australiense
KEGG pathway paus03420
Class: Genetic Information Processing > Replication and repair
